One subsystem of ecHumanGEM_batch (ecModels, model), a genome-scale metabolic model of Homo sapiens: 114 reactions and 56 genes.

1. (arm)
   O2 + tetrahydrobiopterin + tryptophan -> pmet_HMR_4537  (cytosol)
   Genes: TPH1 or TPH2

2. (No1)
   pmet_HMR_4537 + 4.1275e-05 prot_P17752 -> 4alpha-hydroxytetrahydrobiopterin + 5-hydroxy-L-tryptophan  (cytosol)
   Genes: TPH1

3. (No1)
   5-hydroxy-L-tryptophan + H+ + 0.00041459 prot_P20711 -> CO2 + serotonin  (cytosol)
   Genes: DDC

4. (reversible)
   formaldehyde + serotonin -> 6-hydroxy-1,2,3,4-tetrahydro-beta-carboline + H2O  (cytosol)

5. HMR_4554
   6-hydroxy-1,2,3,4-tetrahydro-beta-carboline + H2O -> formaldehyde + serotonin  (cytosol)

6. (No1)
   acetyl-CoA + serotonin + 1.0725e-05 prot_Q16613 -> CoA + H+ + N-acetyl-serotonin  (cytosol)
   Genes: AANAT

7. (No1)
   N-acetyl-serotonin + SAM + 3.1566e-06 prot_P46597 -> H+ + melatonin + SAH  (cytosol)
   Genes: ENSG00000196433

8. HMR_4552
   hydroxide + melatonin -> melatonin radical  (cytosol)

9. (reversible)
   melatonin radical -> hydroxide + melatonin  (cytosol)

10. (reversible)
   hydroxide + melatonin radical -> cyclic-3-hydroxymelatonin + H2O  (cytosol)

11. HMR_4553
   cyclic-3-hydroxymelatonin + H2O -> hydroxide + melatonin radical  (cytosol)

12. (reversible) (arm)
   hydroxide + melatonin -> pmet_HMR_4548_REV  (cytosol)
   Genes: CYP1B1 or CYP1A1 or CYP1A2

13. (reversible) (No1)
   2.1701e-06 prot_Q16678 + pmet_HMR_4548_REV -> 6-hydroxymelatonin + H+  (cytosol)
   Genes: CYP1B1

14. (arm)
   6-hydroxymelatonin + H+ -> pmet_HMR_4548  (cytosol)
   Genes: CYP1B1 or CYP1A1 or CYP1A2

15. (No1)
   2.1701e-06 prot_Q16678 + pmet_HMR_4548 -> hydroxide + melatonin  (cytosol)
   Genes: CYP1B1

16. (arm)
   melatonin + O2 -> pmet_HMR_4550  (cytosol)
   Genes: IDO1 or IDO2

17. (No1)
   9.5785e-05 prot_P14902 + pmet_HMR_4550 -> formyl-N-acetyl-5-methoxykynurenamine  (cytosol)
   Genes: IDO1

18. HMR_4551
   2 formyl-N-acetyl-5-methoxykynurenamine + H2O2 -> CO2 + formate + H+ + 2 N-acetyl-5-methoxykynuramine  (cytosol)

19. (No2)
   2.1204e-05 prot_Q6ZQW0 + pmet_HMR_4550 -> formyl-N-acetyl-5-methoxykynurenamine  (cytosol)
   Genes: IDO2

20. (No2)
   2.1701e-06 prot_P04798 + pmet_HMR_4548 -> hydroxide + melatonin  (cytosol)
   Genes: CYP1A1

21. (No3)
   2.1701e-06 prot_P05177 + pmet_HMR_4548 -> hydroxide + melatonin  (cytosol)
   Genes: CYP1A2

22. (reversible) (arm)
   6-hydroxymelatonin + sulfite -> pmet_HMR_4549_REV  (cytosol)
   Genes: NDST1 or UST or CHST10 or CHST8 or SULT4A1 or CHST5 or HS6ST1 or NDST4 or CHST4 or CHST7 or HS2ST1 or CHST9 or GAL3ST2 or NDST3 or NDST2 or HS6ST2 or SULT1B1 or CHST2 or GAL3ST3 or CHST6 or HS6ST3 or GAL3ST4 or SULT1C4 or SULT1C2 or SULT1A3 or ENSG00000272916

23. (reversible) (No1)
   7.0146e-10 prot_P52848 + pmet_HMR_4549_REV -> 6-hydroxymelatonin-sulfate + H+  (cytosol)
   Genes: NDST1

24. (arm)
   6-hydroxymelatonin-sulfate + H+ -> pmet_HMR_4549  (cytosol)
   Genes: NDST1 or UST or CHST10 or CHST8 or SULT4A1 or CHST5 or HS6ST1 or NDST4 or CHST4 or CHST7 or HS2ST1 or CHST9 or GAL3ST2 or NDST3 or NDST2 or HS6ST2 or SULT1B1 or CHST2 or GAL3ST3 or CHST6 or HS6ST3 or GAL3ST4 or SULT1C4 or SULT1C2 or SULT1A3 or ENSG00000272916

25. (No1)
   7.0146e-10 prot_P52848 + pmet_HMR_4549 -> 6-hydroxymelatonin + sulfite  (cytosol)
   Genes: NDST1

26. (No2)
   0.00053419 prot_Q9Y2C2 + pmet_HMR_4549 -> 6-hydroxymelatonin + sulfite  (cytosol)
   Genes: UST

27. (No3)
   0.00053419 prot_O43529 + pmet_HMR_4549 -> 6-hydroxymelatonin + sulfite  (cytosol)
   Genes: CHST10

28. (No4)
   0.00053419 prot_Q9H2A9 + pmet_HMR_4549 -> 6-hydroxymelatonin + sulfite  (cytosol)
   Genes: CHST8

29. (No5)
   0.00053419 prot_Q9BR01 + pmet_HMR_4549 -> 6-hydroxymelatonin + sulfite  (cytosol)
   Genes: SULT4A1

30. (No6)
   0.00053419 prot_Q9GZS9 + pmet_HMR_4549 -> 6-hydroxymelatonin + sulfite  (cytosol)
   Genes: CHST5

31. (No7)
   0.00053419 prot_O60243 + pmet_HMR_4549 -> 6-hydroxymelatonin + sulfite  (cytosol)
   Genes: HS6ST1

32. (No8)
   7.0146e-10 prot_Q9H3R1 + pmet_HMR_4549 -> 6-hydroxymelatonin + sulfite  (cytosol)
   Genes: NDST4

33. (No9)
   0.00053419 prot_Q8NCG5 + pmet_HMR_4549 -> 6-hydroxymelatonin + sulfite  (cytosol)
   Genes: CHST4

34. (No10)
   0.00053419 prot_Q9NS84 + pmet_HMR_4549 -> 6-hydroxymelatonin + sulfite  (cytosol)
   Genes: CHST7

35. (No11)
   0.00053419 prot_Q7LGA3 + pmet_HMR_4549 -> 6-hydroxymelatonin + sulfite  (cytosol)
   Genes: HS2ST1

36. (No12)
   0.00053419 prot_Q7L1S5 + pmet_HMR_4549 -> 6-hydroxymelatonin + sulfite  (cytosol)
   Genes: CHST9

37. (No13)
   0.00053419 prot_Q9H3Q3 + pmet_HMR_4549 -> 6-hydroxymelatonin + sulfite  (cytosol)
   Genes: GAL3ST2

38. (No14)
   7.0146e-10 prot_O95803 + pmet_HMR_4549 -> 6-hydroxymelatonin + sulfite  (cytosol)
   Genes: NDST3

39. (No15)
   7.0146e-10 prot_P52849 + pmet_HMR_4549 -> 6-hydroxymelatonin + sulfite  (cytosol)
   Genes: NDST2

40. (No16)
   0.00053419 prot_Q96MM7 + pmet_HMR_4549 -> 6-hydroxymelatonin + sulfite  (cytosol)
   Genes: HS6ST2

41. (No17)
   0.00053419 prot_O43704 + pmet_HMR_4549 -> 6-hydroxymelatonin + sulfite  (cytosol)
   Genes: SULT1B1

42. (No18)
   0.00053419 prot_Q9Y4C5 + pmet_HMR_4549 -> 6-hydroxymelatonin + sulfite  (cytosol)
   Genes: CHST2

43. (No19)
   0.00053419 prot_Q96A11 + pmet_HMR_4549 -> 6-hydroxymelatonin + sulfite  (cytosol)
   Genes: GAL3ST3

44. (No20)
   0.00053419 prot_Q9GZX3 + pmet_HMR_4549 -> 6-hydroxymelatonin + sulfite  (cytosol)
   Genes: CHST6

45. (No21)
   0.00053419 prot_Q8IZP7 + pmet_HMR_4549 -> 6-hydroxymelatonin + sulfite  (cytosol)
   Genes: HS6ST3

46. (No22)
   0.00053419 prot_Q96RP7 + pmet_HMR_4549 -> 6-hydroxymelatonin + sulfite  (cytosol)
   Genes: GAL3ST4

47. (No23)
   0.00053419 prot_O75897 + pmet_HMR_4549 -> 6-hydroxymelatonin + sulfite  (cytosol)
   Genes: SULT1C4

48. (No24)
   0.00053419 prot_O00338 + pmet_HMR_4549 -> 6-hydroxymelatonin + sulfite  (cytosol)
   Genes: SULT1C2

49. (No25)
   0.0022401 prot_P0DMM9 + pmet_HMR_4549 -> 6-hydroxymelatonin + sulfite  (cytosol)
   Genes: SULT1A3

50. (reversible) (No2)
   0.00053419 prot_Q9Y2C2 + pmet_HMR_4549_REV -> 6-hydroxymelatonin-sulfate + H+  (cytosol)
   Genes: UST

51. (reversible) (No3)
   0.00053419 prot_O43529 + pmet_HMR_4549_REV -> 6-hydroxymelatonin-sulfate + H+  (cytosol)
   Genes: CHST10

52. (reversible) (No4)
   0.00053419 prot_Q9H2A9 + pmet_HMR_4549_REV -> 6-hydroxymelatonin-sulfate + H+  (cytosol)
   Genes: CHST8

53. (reversible) (No5)
   0.00053419 prot_Q9BR01 + pmet_HMR_4549_REV -> 6-hydroxymelatonin-sulfate + H+  (cytosol)
   Genes: SULT4A1

54. (reversible) (No6)
   0.00053419 prot_Q9GZS9 + pmet_HMR_4549_REV -> 6-hydroxymelatonin-sulfate + H+  (cytosol)
   Genes: CHST5

55. (reversible) (No7)
   0.00053419 prot_O60243 + pmet_HMR_4549_REV -> 6-hydroxymelatonin-sulfate + H+  (cytosol)
   Genes: HS6ST1

56. (reversible) (No8)
   7.0146e-10 prot_Q9H3R1 + pmet_HMR_4549_REV -> 6-hydroxymelatonin-sulfate + H+  (cytosol)
   Genes: NDST4

57. (reversible) (No9)
   0.00053419 prot_Q8NCG5 + pmet_HMR_4549_REV -> 6-hydroxymelatonin-sulfate + H+  (cytosol)
   Genes: CHST4

58. (reversible) (No10)
   0.00053419 prot_Q9NS84 + pmet_HMR_4549_REV -> 6-hydroxymelatonin-sulfate + H+  (cytosol)
   Genes: CHST7

59. (reversible) (No11)
   0.00053419 prot_Q7LGA3 + pmet_HMR_4549_REV -> 6-hydroxymelatonin-sulfate + H+  (cytosol)
   Genes: HS2ST1

60. (reversible) (No12)
   0.00053419 prot_Q7L1S5 + pmet_HMR_4549_REV -> 6-hydroxymelatonin-sulfate + H+  (cytosol)
   Genes: CHST9

61. (reversible) (No13)
   0.00053419 prot_Q9H3Q3 + pmet_HMR_4549_REV -> 6-hydroxymelatonin-sulfate + H+  (cytosol)
   Genes: GAL3ST2

62. (reversible) (No14)
   7.0146e-10 prot_O95803 + pmet_HMR_4549_REV -> 6-hydroxymelatonin-sulfate + H+  (cytosol)
   Genes: NDST3

63. (reversible) (No15)
   7.0146e-10 prot_P52849 + pmet_HMR_4549_REV -> 6-hydroxymelatonin-sulfate + H+  (cytosol)
   Genes: NDST2

64. (reversible) (No16)
   0.00053419 prot_Q96MM7 + pmet_HMR_4549_REV -> 6-hydroxymelatonin-sulfate + H+  (cytosol)
   Genes: HS6ST2

65. (reversible) (No17)
   0.00053419 prot_O43704 + pmet_HMR_4549_REV -> 6-hydroxymelatonin-sulfate + H+  (cytosol)
   Genes: SULT1B1

66. (reversible) (No18)
   0.00053419 prot_Q9Y4C5 + pmet_HMR_4549_REV -> 6-hydroxymelatonin-sulfate + H+  (cytosol)
   Genes: CHST2

67. (reversible) (No19)
   0.00053419 prot_Q96A11 + pmet_HMR_4549_REV -> 6-hydroxymelatonin-sulfate + H+  (cytosol)
   Genes: GAL3ST3

68. (reversible) (No20)
   0.00053419 prot_Q9GZX3 + pmet_HMR_4549_REV -> 6-hydroxymelatonin-sulfate + H+  (cytosol)
   Genes: CHST6

69. (reversible) (No21)
   0.00053419 prot_Q8IZP7 + pmet_HMR_4549_REV -> 6-hydroxymelatonin-sulfate + H+  (cytosol)
   Genes: HS6ST3

70. (reversible) (No22)
   0.00053419 prot_Q96RP7 + pmet_HMR_4549_REV -> 6-hydroxymelatonin-sulfate + H+  (cytosol)
   Genes: GAL3ST4

71. (reversible) (No23)
   0.00053419 prot_O75897 + pmet_HMR_4549_REV -> 6-hydroxymelatonin-sulfate + H+  (cytosol)
   Genes: SULT1C4

72. (reversible) (No24)
   0.00053419 prot_O00338 + pmet_HMR_4549_REV -> 6-hydroxymelatonin-sulfate + H+  (cytosol)
   Genes: SULT1C2

73. (reversible) (No25)
   0.0022401 prot_P0DMM9 + pmet_HMR_4549_REV -> 6-hydroxymelatonin-sulfate + H+  (cytosol)
   Genes: SULT1A3

74. (reversible) (No2)
   2.1701e-06 prot_P04798 + pmet_HMR_4548_REV -> 6-hydroxymelatonin + H+  (cytosol)
   Genes: CYP1A1

75. (reversible) (No3)
   2.1701e-06 prot_P05177 + pmet_HMR_4548_REV -> 6-hydroxymelatonin + H+  (cytosol)
   Genes: CYP1A2

76. (No1)
   SAM + serotonin + 7.5689e-05 prot_O95050 -> H+ + N-methylserotonin + SAH  (cytosol)
   Genes: INMT

77. (No1)
   N-methylserotonin + SAM + 7.5689e-05 prot_O95050 -> bufotenine + 2 H+ + SAH  (cytosol)
   Genes: INMT

78. (reversible) (No1)
   bufotenine + 2 H+ + SAH + 7.5689e-05 prot_O95050 -> N-methylserotonin + SAM  (cytosol)
   Genes: INMT

79. (arm)
   O2 + serotonin -> pmet_HMR_4557  (cytosol)
   Genes: IDO1 or IDO2

80. (No1)
   9.5785e-05 prot_P14902 + pmet_HMR_4557 -> formyl-5-hydroxykynurenamine  (cytosol)
   Genes: IDO1

81. (No2)
   2.1204e-05 prot_Q6ZQW0 + pmet_HMR_4557 -> formyl-5-hydroxykynurenamine  (cytosol)
   Genes: IDO2

82. (arm)
   H2O + O2 + serotonin -> pmet_HMR_4558  (cytosol)
   Genes: MAOB or MAOA

83. (No1)
   1.4934e-05 prot_P27338 + pmet_HMR_4558 -> 5-hydroxyindoleacetaldehyde + H+ + H2O2 + NH3  (cytosol)
   Genes: MAOB

84. (arm)
   5-hydroxyindoleacetaldehyde + H2O + NAD+ -> pmet_HMR_4559  (cytosol)
   Genes: ALDH3A2 or ALDH2 or ALDH1B1 or ALDH9A1 or ALDH7A1

85. (No1)
   7.9365e-05 prot_P51648 + pmet_HMR_4559 -> 5-hydroxyindoleacetate + 2 H+ + NADH  (cytosol)
   Genes: ALDH3A2

86. (No1)
   5-hydroxyindoleacetate + SAM + 3.1566e-06 prot_P46597 -> 5-methoxyindoleacetate + H+ + SAH  (cytosol)
   Genes: ENSG00000196433

87. (No2)
   7.9365e-05 prot_P05091 + pmet_HMR_4559 -> 5-hydroxyindoleacetate + 2 H+ + NADH  (cytosol)
   Genes: ALDH2

88. (No3)
   7.9365e-05 prot_P30837 + pmet_HMR_4559 -> 5-hydroxyindoleacetate + 2 H+ + NADH  (cytosol)
   Genes: ALDH1B1

89. (No4)
   1.3959e-06 prot_P49189 + pmet_HMR_4559 -> 5-hydroxyindoleacetate + 2 H+ + NADH  (cytosol)
   Genes: ALDH9A1

90. (No5)
   1.3959e-06 prot_P49419 + pmet_HMR_4559 -> 5-hydroxyindoleacetate + 2 H+ + NADH  (cytosol)
   Genes: ALDH7A1

91. (No1)
   5-hydroxyindoleacetaldehyde + H2O + O2 + 9.2593e-06 prot_Q06278 -> 5-hydroxyindoleacetate + H+ + H2O2  (cytosol)
   Genes: AOX1

92. (arm)
   5-hydroxyindoleacetaldehyde + H+ + NADPH -> pmet_HMR_4561  (cytosol)
   Genes: ADHFE1 or ADH6 or ADH1A or ADH7 or ADH1B or ADH5 or ADH4 or ADH1C

93. (No1)
   1.5518e-06 prot_Q8IWW8 + pmet_HMR_4561 -> 5-hydroxytryptophol + NADP+  (cytosol)
   Genes: ADHFE1

94. (arm)
   5-hydroxytryptophol + SAM -> pmet_HMR_4563  (cytosol)
   Genes: COMT or LRRC51 or TOMT

95. (No1)
   0.00028058 prot_P21964 + pmet_HMR_4563 -> 5-methoxytryptophol + H+ + SAH  (cytosol)
   Genes: COMT

96. (No2)
   0.00028058 prot_Q8WZ04 + pmet_HMR_4563 -> 5-methoxytryptophol + H+ + SAH  (cytosol)
   Genes: LRRC51

97. (reversible) (arm)
   5-hydroxytryptophol + NADP+ -> pmet_HMR_4561_REV  (cytosol)
   Genes: ADHFE1 or ADH6 or ADH1A or ADH7 or ADH1B or ADH5 or ADH4 or ADH1C

98. (reversible) (No1)
   1.1067e-06 prot_Q8IWW8 + pmet_HMR_4561_REV -> 5-hydroxyindoleacetaldehyde + H+ + NADPH  (cytosol)
   Genes: ADHFE1

99. (reversible) (No2)
   7.9821e-06 prot_P28332 + pmet_HMR_4561_REV -> 5-hydroxyindoleacetaldehyde + H+ + NADPH  (cytosol)
   Genes: ADH6

100. (reversible) (No3)
   7.9821e-06 prot_P07327 + pmet_HMR_4561_REV -> 5-hydroxyindoleacetaldehyde + H+ + NADPH  (cytosol)
   Genes: ADH1A

101. (reversible) (No4)
   7.9821e-06 prot_P40394 + pmet_HMR_4561_REV -> 5-hydroxyindoleacetaldehyde + H+ + NADPH  (cytosol)
   Genes: ADH7

102. (reversible) (No5)
   7.9821e-06 prot_P00325 + pmet_HMR_4561_REV -> 5-hydroxyindoleacetaldehyde + H+ + NADPH  (cytosol)
   Genes: ADH1B

103. (reversible) (No6)
   3.858e-09 prot_P11766 + pmet_HMR_4561_REV -> 5-hydroxyindoleacetaldehyde + H+ + NADPH  (cytosol)
   Genes: ADH5

104. (reversible) (No7)
   7.9821e-06 prot_P08319 + pmet_HMR_4561_REV -> 5-hydroxyindoleacetaldehyde + H+ + NADPH  (cytosol)
   Genes: ADH4

105. (reversible) (No8)
   7.9821e-06 prot_P00326 + pmet_HMR_4561_REV -> 5-hydroxyindoleacetaldehyde + H+ + NADPH  (cytosol)
   Genes: ADH1C

106. (No2)
   7.9821e-06 prot_P28332 + pmet_HMR_4561 -> 5-hydroxytryptophol + NADP+  (cytosol)
   Genes: ADH6

107. (No3)
   7.9821e-06 prot_P07327 + pmet_HMR_4561 -> 5-hydroxytryptophol + NADP+  (cytosol)
   Genes: ADH1A

108. (No4)
   7.9821e-06 prot_P40394 + pmet_HMR_4561 -> 5-hydroxytryptophol + NADP+  (cytosol)
   Genes: ADH7

109. (No5)
   7.9821e-06 prot_P00325 + pmet_HMR_4561 -> 5-hydroxytryptophol + NADP+  (cytosol)
   Genes: ADH1B

110. (No6)
   3.858e-09 prot_P11766 + pmet_HMR_4561 -> 5-hydroxytryptophol + NADP+  (cytosol)
   Genes: ADH5

111. (No7)
   7.9821e-06 prot_P08319 + pmet_HMR_4561 -> 5-hydroxytryptophol + NADP+  (cytosol)
   Genes: ADH4

112. (No8)
   7.9821e-06 prot_P00326 + pmet_HMR_4561 -> 5-hydroxytryptophol + NADP+  (cytosol)
   Genes: ADH1C

113. (No2)
   1.4934e-05 prot_P21397 + pmet_HMR_4558 -> 5-hydroxyindoleacetaldehyde + H+ + H2O2 + NH3  (cytosol)
   Genes: MAOA

114. (No2)
   pmet_HMR_4537 + 4.1275e-05 prot_Q8IWU9 -> 4alpha-hydroxytetrahydrobiopterin + 5-hydroxy-L-tryptophan  (cytosol)
   Genes: TPH2

Subsystem: Serotonin and melatonin biosynthesis